Phosphonate and phosphinate metabolism in Saccharomyces cerevisiae S288C
Subsystem of PanModelwithfullOG (Yeast-Species-GEMs, pan), a genome-scale metabolic model of Saccharomyces cerevisiae S288C. It holds 18 reactions and 3 genes.

- choline phosphate + CTP + H+ => CDP-choline + diphosphate in the cytoplasm. choline phosphate cytididyltransferase (EC 2.7.7.15), encoded by PCT1.
- CTP + H+ + O-phosphoethanolamine => CDP-ethanolamine + diphosphate in the cytoplasm. phosphoethanolamine cytidyltransferase (EC 2.7.7.14), encoded by ECT1.
- diglyceride (1-16:0, 2-16:1) + CDP-ethanolamine => H+ + CMP + phosphatidylethanolamine (1-16:0, 2-16:1) in the endoplasmic reticulum membrane. ethanolaminephosphotransferase (1-16:0, 2-16:1), ER membrane (EC 2.7.8.1, 2.7.8.2), encoded by CPT1.
- diglyceride (1-16:1, 2-16:1) + CDP-ethanolamine => H+ + CMP + phosphatidylethanolamine (1-16:1, 2-16:1) in the endoplasmic reticulum membrane. ethanolaminephosphotransferase (1-16:1, 2-16:1), ER membrane (EC 2.7.8.1, 2.7.8.2), encoded by CPT1.
- diglyceride (1-18:0, 2-16:1) + CDP-ethanolamine => H+ + CMP + phosphatidylethanolamine (1-18:0, 2-16:1) in the endoplasmic reticulum membrane. ethanolaminephosphotransferase (1-18:0, 2-16:1), ER membrane (EC 2.7.8.1, 2.7.8.2), encoded by CPT1.
- diglyceride (1-18:1, 2-16:1) + CDP-ethanolamine => H+ + CMP + phosphatidylethanolamine (1-18:1, 2-16:1) in the endoplasmic reticulum membrane. ethanolaminephosphotransferase (1-18:1, 2-16:1), ER membrane (EC 2.7.8.1, 2.7.8.2), encoded by CPT1.
- diglyceride (1-16:0, 2-18:1) + CDP-ethanolamine => H+ + CMP + phosphatidylethanolamine (1-16:0, 2-18:1) in the endoplasmic reticulum membrane. ethanolaminephosphotransferase (1-16:0, 2-18:1), ER membrane (EC 2.7.8.1, 2.7.8.2), encoded by CPT1.
- diglyceride (1-16:1, 2-18:1) + CDP-ethanolamine => H+ + CMP + phosphatidylethanolamine (1-16:1, 2-18:1) in the endoplasmic reticulum membrane. ethanolaminephosphotransferase (1-16:1, 2-18:1), ER membrane (EC 2.7.8.1, 2.7.8.2), encoded by CPT1.
- diglyceride (1-18:0, 2-18:1) + CDP-ethanolamine => H+ + CMP + phosphatidylethanolamine (1-18:0, 2-18:1) in the endoplasmic reticulum membrane. ethanolaminephosphotransferase (1-18:0, 2-18:1), ER membrane (EC 2.7.8.1, 2.7.8.2), encoded by CPT1.
- diglyceride (1-18:1, 2-18:1) + CDP-ethanolamine => H+ + CMP + phosphatidylethanolamine (1-18:1, 2-18:1) in the endoplasmic reticulum membrane. ethanolaminephosphotransferase (1-18:1, 2-18:1), ER membrane (EC 2.7.8.1, 2.7.8.2), encoded by CPT1.
- diglyceride (1-16:0, 2-16:1) + CDP-choline => H+ + CMP + phosphatidylcholine (1-16:0, 2-16:1) in the endoplasmic reticulum membrane. cholinephosphotransferase (1-16:0, 2-16:1), ER membrane (EC 2.7.8.1, 2.7.8.2), encoded by CPT1.
- diglyceride (1-16:1, 2-16:1) + CDP-choline => H+ + CMP + phosphatidylcholine (1-16:1, 2-16:1) in the endoplasmic reticulum membrane. cholinephosphotransferase (1-16:1, 2-16:1), ER membrane (EC 2.7.8.1, 2.7.8.2), encoded by CPT1.
- diglyceride (1-18:0, 2-16:1) + CDP-choline => H+ + CMP + phosphatidylcholine (1-18:0, 2-16:1) in the endoplasmic reticulum membrane. cholinephosphotransferase (1-18:0, 2-16:1), ER membrane (EC 2.7.8.1, 2.7.8.2), encoded by CPT1.
- diglyceride (1-18:1, 2-16:1) + CDP-choline => H+ + CMP + phosphatidylcholine (1-18:1, 2-16:1) in the endoplasmic reticulum membrane. cholinephosphotransferase (1-18:1, 2-16:1), ER membrane (EC 2.7.8.1, 2.7.8.2), encoded by CPT1.
- diglyceride (1-16:0, 2-18:1) + CDP-choline => H+ + CMP + phosphatidylcholine (1-16:0, 2-18:1) in the endoplasmic reticulum membrane. cholinephosphotransferase (1-16:0, 2-18:1), ER membrane (EC 2.7.8.1, 2.7.8.2), encoded by CPT1.
- diglyceride (1-16:1, 2-18:1) + CDP-choline => H+ + CMP + phosphatidylcholine (1-16:1, 2-18:1) in the endoplasmic reticulum membrane. cholinephosphotransferase (1-16:1, 2-18:1), ER membrane (EC 2.7.8.1, 2.7.8.2), encoded by CPT1.
- diglyceride (1-18:0, 2-18:1) + CDP-choline => H+ + CMP + phosphatidylcholine (1-18:0, 2-18:1) in the endoplasmic reticulum membrane. cholinephosphotransferase (1-18:0, 2-18:1), ER membrane (EC 2.7.8.1, 2.7.8.2), encoded by CPT1.
- diglyceride (1-18:1, 2-18:1) + CDP-choline => H+ + CMP + phosphatidylcholine (1-18:1, 2-18:1) in the endoplasmic reticulum membrane. cholinephosphotransferase (1-18:1, 2-18:1), ER membrane (EC 2.7.8.1, 2.7.8.2), encoded by CPT1.